Biotin metabolism in Centipeda periodontii DSM 2778
Subsystem of AGORA2 Centipeda periodontii DSM 2778, a genome-scale metabolic model of Centipeda periodontii DSM 2778, version 2.01. It holds 4 reactions and 4 genes.

- 8-Amino-7-oxononanoate + S-Adenosyl-L-methionine <=> S-Adenosyl-4-methylthio-2-oxobutanoate + 7,8-Diaminononanoate in the cytosol. adenosylmethionine-8-amino-7-oxononanoate transaminase (EC 2.6.1.62), encoded by HMPREF9081_RS12395. MetaNetX MNXR700.
- ATP + Carbon dioxide + 7,8-Diaminononanoate => ADP + Dethiobiotin + 3 proton + hydrogenphosphate in the cytosol. dethiobiotin synthase (EC 6.3.3.3), encoded by HMPREF9081_RS12400. MetaNetX MNXR1455.
- S-Adenosyl-L-methionine + Dethiobiotin + Sulfur => Biotin + 5-Deoxyadenosine + proton + L-methionine in the cytosol. Biotin synthase (EC 2.8.1.6), encoded by HMPREF9081_RS04885. MetaNetX MNXR81823.
- Holocarboxylase (biotin covalent bound to Lys residue of apoC) + ATP + Bicarbonate => ADP + Carboxybiotin-carboxyl-carrier protein + proton + hydrogenphosphate in the cytosol. biotin-carboxyl-carrier-protein:carbon-dioxide ligase (ADP-forming), encoded by unknown genes and HMPREF9081_RS10145 and unknown gene.

Genes: HMPREF9081_RS12395, HMPREF9081_RS10145, HMPREF9081_RS04885, HMPREF9081_RS12400